Organism: Holdemanella porci. Proteins placed by automatic annotation (unreviewed entries).

Other members. Genes: lspA (FYJ55_03795, A0A6N7VE20)

Pathway: lipoprotein biosynthesis (signal peptide cleavage) (protein modification) in Holdemanella porci.
